Pathway: ATP-dependent chromatin remodeling - Girardinichthys multiradiatus (darkedged splitfin)
KEGG pathway gmu03082
Organism: Girardinichthys multiradiatus (darkedged splitfin) (Eukaryotes > Animals > Fishes > other Teleostei)
Genes are placed on KEGG's reference pathway by orthology. The organism may not use every step.
Class: Genetic Information Processing > Chromosome

## Genes
* pole3 (124867386): DNA polymerase epsilon subunit 3 [K02326; EC 2.7.7.7]
* ruvbl1 (124856844): ruvB-like 1 [K04499; EC 5.6.2.4]
* uchl5 (124874534): ubiquitin carboxyl-terminal hydrolase isozyme L5 [K05610; EC 3.4.19.12]
* 124863544: actin, cytoplasmic 1 [K05692]
* 124863674: actin, cytoplasmic 1 [K05692]
* actb1 (124868339): actin, cytoplasmic 1 [K05692]
* 124877225: actin beta/gamma 1 [K05692]
* 124877540: actin, muscle-like [K05692]
* 124878464: actin beta/gamma 1 [K05692]
* 124855974: probable histone deacetylase 1-B [K06067; EC 3.5.1.98]
* hdac1 (124879547): histone deacetylase 1 [K06067; EC 3.5.1.98]
* 124882113: histone deacetylase 2 [K06067; EC 3.5.1.98]
* 124875128: transformation/transcription domain-associated protein isoform X1 [K08874]
* yy1a (124855555): transcription factor YY [K09201]
* yy1b (124881699): transcription factor YY [K09201]
* 124867108: histone-binding protein RBBP7-like [K10752]
* 124868141: histone H2A [K11251]
* 124868292: histone H2A [K11251]
* 124868693: histone H2A [K11251]
* 124876416: core histone macro-H2A.1 isoform X1 [K11251]
* 124876499: histone H2AX [K11251]
* 124876508: histone H2A [K11251]
* 124877818: histone H2A.V isoform X1 [K11251]
* 124880479: histone H2A-like [K11251]
* 124880783: histone H2A-like [K11251]
* 124880784: histone H2A-like [K11251]
* 124880785: histone H2A-like [K11251]
* 124880811: histone H2A.Z [K11251]
* 124882638: histone H2A-like [K11251]
* 124882639: histone H2A-like [K11251]
* 124882929: histone H2A-like [K11251]
* 124883118: histone H2A-like [K11251]
* 124883873: late histone H2A.2.2-like [K11251]
* 124876851: histone acetyltransferase KAT5-like [K11304; EC 2.3.1.48]
* ing3 (124882868): inhibitor of growth protein 3 [K11319]
* ep400 (124877616): E1A-binding protein p400 [K11320; EC 5.6.2.-]
* brd8b (124860493): bromodomain-containing protein 8 [K11321]
* 124876181: bromodomain-containing protein 8 [K11321]
* dmap1 (124873279): DNA methyltransferase 1-associated protein 1 [K11324]
* ruvbl2 (124876175): ruvB-like 2 isoform X1 [K11338; EC 5.6.2.3]
* 124867546: mortality factor 4-like protein 1 [K11339]
* morf4l1 (124878583): mortality factor 4-like protein 1 [K11339]
* actl6a (124873931): actin-like protein 6A [K11340]
* yeats4 (124882658): YEATS domain-containing protein 4 [K11341]
* mrgbp (124871722): MRG-binding protein [K11343]
* meaf6 (124878678): chromatin modification-related protein EAF6 [K11344]
* mbd2 (124873004): methyl-CpG-binding domain protein 2 [K11590]
* mbd3a (124870308): methyl-CpG-binding domain protein 3 [K11591]
* mbd3b (124874259): methyl-CpG-binding domain protein 3 [K11591]
* chd3 (124881399): chromodomain-helicase-DNA-binding protein 3 [K11642; EC 5.6.2.-]
* chd4b (124865606): chromodomain-helicase-DNA-binding protein 4 [K11643; EC 5.6.2.-]
* chd4a (124879614): chromodomain-helicase-DNA-binding protein 4 [K11643; EC 5.6.2.-]
* 124862756: transcription activator BRG1 [K11647; EC 5.6.2.-]
* 124868083: transcription activator BRG1 isoform X1 [K11647; EC 5.6.2.-]
* 124872142: SWI/SNF-related matrix-associated actin-dependent regulator of chromatin subfamily B member 1 [K11648]
* smarcb1a (124877779): SWI/SNF-related matrix-associated actin-dependent regulator of chromatin subfamily B member 1 [K11648]
* smarcc2 (124857230): SWI/SNF-related matrix-associated actin-dependent regulator of chromatin subfamily C [K11649]
* smarcc1a (124865670): SWI/SNF-related matrix-associated actin-dependent regulator of chromatin subfamily C [K11649]
* smarcc1b (124879965): SWI/SNF-related matrix-associated actin-dependent regulator of chromatin subfamily C [K11649]
* smarcd1 (124856592): SWI/SNF-related matrix-associated actin-dependent regulator of chromatin subfamily D [K11650]
* smarcd3b (124858352): SWI/SNF-related matrix-associated actin-dependent regulator of chromatin subfamily D [K11650]
* smarcd2 (124875534): SWI/SNF-related matrix-associated actin-dependent regulator of chromatin subfamily D [K11650]
* 124863720: SWI/SNF-related matrix-associated actin-dependent regulator of chromatin subfamily E member 1-like isoform X1 [K11651]
* 124855325: AT-rich interactive domain-containing protein 1 [K11653]
* arid1aa (124863704): AT-rich interactive domain-containing protein 1 [K11653]
* arid1ab (124879109): AT-rich interactive domain-containing protein 1 [K11653]
* arid1b (124881802): AT-rich interactive domain-containing protein 1 [K11653]
* smarca5 (124868812): SWI/SNF-related matrix-associated actin-dependent regulator of chromatin subfamily A member 5 [K11654; EC 5.6.2.-]
* baz1a (124855537): bromodomain adjacent to zinc finger domain protein 1A [K11655]
* chrac1 (124879838): chromatin accessibility complex protein 1 [K11656]
* rsf1b.1 (124876456): remodeling and spacing factor 1 [K11657]
* rsf1a (124884082): remodeling and spacing factor 1 [K11657]
* baz1b (124884139): bromodomain adjacent to zinc finger domain protein 1B [K11658]
* mta1 (124855489): metastasis-associated protein MTA [K11660]
* mta3 (124875044): metastasis-associated protein MTA [K11660]
* mta2 (124880706): metastasis-associated protein MTA [K11660]
* 124875719: helicase SRCAP/SWR1 [K11661; EC 5.6.2.-]
* actr6 (124880670): actin-related protein 6 [K11662]
* znhit1 (124881281): zinc finger HIT domain-containing protein 1 [K11663]
* vps72a (124878815): vacuolar protein sorting-associated protein 72 [K11664]
* ino80 (124882208): chromatin-remodeling ATPase INO80 [K11665; EC 5.6.2.-]
* ino80b (124880757): INO80 complex subunit B [K11666]
* ino80c (124863037): INO80 complex subunit C [K11667]
* ino80da (124871254): INO80 complex subunit D [K11668]
* ino80e (124865829): INO80 complex subunit E [K11669]
* tfpt (124865362): TCF3 fusion partner [K11670]
* nfrkb (124876377): nuclear factor related to kappa-B-binding protein [K11671]
* actr5 (124883755): actin-related protein 5 [K11672]
* actr8 (124876206): actin-related protein 8 [K11673]
* mcrs1 (124857206): microspherule protein 1 [K11674]
* brd7 (124867164): bromodomain-containing protein 7 [K11723]
* 124869002: nucleosome-remodeling factor subunit BPTF [K11728]
* pbrm1l (124856201): protein polybromo-1 [K11757]
* 124856729: protein polybromo-1 [K11757]
* arid2 (124882949): AT-rich interactive domain-containing protein 2 [K11765]
* 124860144: zinc finger protein ubi-d4-like isoform X1 [K13196]
* dpf2 (124877017): zinc finger protein ubi-d4 isoform X1 [K13196]
* baz2a (124867497): bromodomain adjacent to zinc finger domain protein 2A [K15224]
* 124862528: protein SSXT [K15623]
* ss18 (124870269): protein SSXT [K15623]
* brd9 (124866113): bromodomain-containing protein 9 [K22184]
* phf10 (124866830): BRG1-associated factor 45A [K22197]
* 124855871: zinc finger protein neuro-d4/cer-d4 [K22198]
* dpf3 (124882158): zinc finger protein neuro-d4/cer-d4 [K22198]
* dpf1 (124884382): zinc finger protein neuro-d4/cer-d4 [K22198]
* 124870265: transcriptional repressor p66 [K23194]
* gatad2ab (124874173): transcriptional repressor p66 [K23194]
* gatad2b (124879053): transcriptional repressor p66 [K23194]
* phf6 (124860836): PHD finger protein 6 [K23310]
* bacc1 (124876527): chromatin complexes subunit BAP18 [K23406]
* bcl7a (124872440): B-cell CLL/lymphoma 7 protein [K25605]
* bcl7bb (124884242): B-cell CLL/lymphoma 7 protein [K25605]
* bicra (124883756): BRD4-interacting chromatin-remodeling complex-associated protein [K25612]
* baz2ba (124866694): bromodomain adjacent to zinc finger domain protein 2B [K26167]
* 124871835: bromodomain adjacent to zinc finger domain protein 2B [K26167]
* 124872229: cyclin-dependent kinase 2-associated protein 1 [K26454]
